One subsystem of AGORA2 Lysinibacillus sphaericus 2362, a genome-scale metabolic model of Lysinibacillus sphaericus 2362, version 2.01: 3 reactions and 1 gene.
Reactions are grouped by the subsystem they have in other AGORA2 strains.

reaction | equation | compartment | EC | gene rule | PMID
Myo-Inositol 1-Phosphatase | Water + 1D-myo-inositol 1-phosphate(2-) => myo-inositol + hydrogenphosphate | cytoplasm | 3.1.3.25 | Lysinibacillus_sphaericus_2362__.RAST.CDS.128 | -
Myo-Inositol 3-Phosphatase | Water + 1D-myo-inositol 3-phosphate(2-) => myo-inositol + hydrogenphosphate | cytoplasm | 3.1.3.25 | Lysinibacillus_sphaericus_2362__.RAST.CDS.128 | -
Myo-Inositol 4-Phosphatase | Water + 1D-myo-inositol 4-phosphate(2-) => myo-inositol + hydrogenphosphate | cytoplasm | 3.1.3.25 | Lysinibacillus_sphaericus_2362__.RAST.CDS.128 | -

Subsystem: Inositol phosphate metabolism